# LOC103865790 targets (part 1 of 2)

Organism: Brassica rapa
Source: PlantRegMap
Method: promoter motif matches that lie in conserved elements or pass the FunTFBS conservation filter

Targets with a functional binding site (FunTFBS) (587):
LOC103830582, LOC103872190, LOC103859167, LOC103848598, LOC103836455, LOC103858107, LOC103853859, LOC103854661, LOC103830590, LOC103872518, LOC103858198, LOC103859024, LOC103839029, LOC103838652, LOC103842774, LOC103849710, LOC103866383, LOC103845603, LOC103845250, LOC103855988, LOC103844149, LOC103865611, LOC103854862, LOC103873938, LOC103865431,
LOC103855380, LOC103857393, LOC103836659, LOC103835372, LOC103866700, LOC103870442, LOC103829209, LOC103845618, LOC103848370, LOC103857687, LOC103831588, LOC103858823, TRNAI-UAU, LOC103853465, LOC103836204, LOC103871868, LOC103844447, LOC103874316, LOC103867243, LOC103843155, LOC103843518, LOC103829276, LOC103852660, LOC103855911, LOC103872970,
LOC103830608, LOC103847737, LOC103846892, LOC103861048, LOC103859574, LOC103833578, LOC103872195, LOC103850255, LOC103869627, LOC103833399, LOC103840580, LOC103864743, LOC103843220, LOC103872846, LOC103834981, LOC103841727, LOC103841631, LOC103874721, LOC103830478, LOC103844465, LOC103249158, LOC103846389, LOC103848933, LOC103845404, LOC103850090,
LOC103872224, LOC103836991, LOC103847595, LOC103842984, LOC103842879, LOC103860540, LOC103837186, LOC103845617, LOC103847598, LOC103836669, LOC103869838, LOC103828733, LOC103874604, LOC103835470, LOC103849239, LOC103856461, LOC103837512, LOC103855761, LOC103875297, LOC103830397, LOC103870544, LOC103847268, LOC103866682, LOC103859787, LOC103855349,
LOC103837168, LOC103835618, LOC103837736, LOC103842689, LOC103854406, LOC103833828, LOC103871011, LOC103864141, LOC103869709, LOC103828105, LOC103837301, LOC103874902, LOC103854407, LOC103872855, LOC103855760, LOC103858052, LOC103836818, LOC103850727, LOC103842277, LOC103843519, LOC103828814, LOC103837839, LOC103854905, LOC103838936, LOC103850513,
LOC103874540, LOC103868491, LOC103853487, LOC103847555, LOC103842306, LOC103837111, LOC103864100, LOC103841319, LOC103873515, LOC103838116, LOC103847119, LOC103845174, LOC103848113, LOC103829086, LOC103872822, LOC103843560, LOC103875386, LOC103835252, LOC103853121, LOC103836596, LOC103847508, LOC103868560, LOC103841652, LOC103859988, LOC103873158,
LOC103851768, LOC103835965, LOC103856695, LOC103869007, LOC103836977, LOC103848278, LOC103874907, LOC103848376, LOC103857128, LOC103874350, LOC103875414, LOC103856245, LOC103866593, LOC103870888, LOC103832177, LOC103867948, LOC103865806, LOC103853864, LOC103837217, LOC103833891, LOC103835398, LOC103839604, LOC103859664, LOC103866713, LOC103846293,
LOC103864699, LOC103852348, LOC103842288, TRNAL-CAG, LOC103840845, LOC103871797, LOC103829063, LOC103841515, LOC103828343, LOC103829500, LOC103858749, LOC103861928, LOC103845546, LOC103870456, LOC103871799, LOC103871418, LOC103846377, LOC103872608, LOC103841891, LOC103851070, LOC103863896, LOC103871053, LOC103845494, LOC103858739, LOC103863807,
LOC103853393, LOC103862420, LOC103854863, LOC103836855, LOC103871190, LOC103835904, LOC103842212, LOC103856717, LOC103865728, LOC103853012, LOC103863270, LOC103856952, LOC103858700, LOC103866432, LOC103863298, LOC103842295, LOC103841086, LOC103841216, LOC103870526, LOC103868496, LOC103869200, LOC103859264, LOC103835256, LOC103871001, LOC103855624,
LOC103864305, LOC103848285, LOC103837692, LOC103853496, LOC103828393, LOC103866539, TRNAC-GCA, LOC103858691, LOC103861112, LOC103850914, LOC103832276, LOC103844277, LOC103850429, LOC103870713, TRNAW-CCA, LOC103846891, LOC103856349, LOC103852792, LOC103872950, LOC103827837, LOC103873826, LOC103874641, LOC103832092, LOC103852010, LOC103863020,
LOC103860274, LOC103856187, LOC103845434, LOC103873563, LOC103849740, LOC103851721, LOC103833094, LOC103853163, LOC103858120, LOC103847404, LOC103827676, LOC103837377, LOC103832457, LOC103841287, LOC103844558, LOC103851782, LOC103847452, LOC103853337, LOC103853997, LOC103840709, LOC103849863, LOC103865160, LOC103842037, LOC103839400, LOC103855570,
LOC103831366, LOC103844564, LOC103852146, LOC103852551, LOC103833827, LOC103859825, LOC103869621, LOC103841129, LOC103863604, LOC103871274, LOC103874901, LOC103856126, LOC103858385, LOC103838228, LOC103845084, TRNAV-AAC, LOC103860458, LOC103860079, LOC103834031, LOC103834778, LOC103867596, LOC103829164, LOC103846785, LOC103854396, LOC103834858,
LOC103873196, LOC103870427, LOC103844331, LOC103846034, LOC103851790, LOC103862582, LOC103868378, LOC103837187, LOC103839105, LOC103845252, LOC103832118, LOC103870638, LOC103830124, LOC103874910, LOC103835179, LOC103837908, LOC103866208, LOC103852628, LOC103868598, LOC103837571, LOC103857039, LOC103868152, LOC103841421, LOC103838714, LOC103873137,
LOC103851882, LOC103839260, LOC103871000, LOC103837936, LOC103838606, LOC103861904, LOC103848166, LOC103840670, LOC103874210, LOC103837238, LOC103868483, LOC103871533, LOC103836990, LOC103858224, LOC103846289, LOC103836190, LOC103840033, LOC103837540, LOC103847906, LOC103864596, LOC103834797, LOC103844794, LOC103847530, LOC103859846, TRNAR-CCU,
LOC103839946, LOC103845364, LOC103852343, LOC103845712, LOC103868521, LOC103866489, LOC103829451, LOC103872590, LOC103872823, TRNAS-CGA, LOC103841426, LOC103866703, LOC103872715, LOC103869664, LOC103845047, LOC103829064, LOC103859358, LOC103851228, LOC103865810, LOC103829530, LOC103872788, LOC103867329, LOC103852670, LOC103844868, LOC103837128,
LOC103855656, LOC103870527, LOC103855214, LOC103869884, LOC103834156, LOC103861893, LOC103851531, LOC103870499, LOC103851725, LOC103847581, LOC103833745, LOC103874354, LOC103856715, LOC103840569, LOC103872031, LOC103845117, LOC103854512, LOC103831530, LOC103834426, LOC103831720, LOC103849989, LOC103836636, LOC103851300, LOC103857771, LOC103863997,
LOC103857480, LOC103844603, LOC103850078, LOC103835204, LOC103843816, LOC103861214, LOC103853218, LOC103848071, LOC103870425, LOC103844336, LOC103842074, LOC103874576, LOC103834047, LOC103868920, LOC103858164, LOC103859456, LOC103828741, LOC103860430, LOC103847552, LOC103833739, LOC103828995, LOC103832873, LOC103870492, LOC103853641, LOC103864325,
LOC103847180, LOC103873743, LOC103850909, LOC103852246, LOC103866451, LOC103834441, LOC103839501, LOC103859633, LOC103854266, LOC103869042, LOC103859388, LOC103847442, LOC103845130, LOC103868649, LOC103855217, LOC103838559, LOC103870778, LOC103864688, LOC103835147, LOC103845807, LOC103847192, LOC103873218, LOC103849859, LOC103829119, LOC103833187,
LOC103845812, LOC103843738, LOC103874985, LOC103829691, LOC103861471, LOC103844785, LOC103848410, LOC103856218, LOC103870158, LOC103855462, LOC103832466, LOC103849775, LOC103850953, LOC103865941, LOC103874832, LOC103863467, LOC103836025, LOC103855996, LOC103871618, LOC103867813, LOC103852694, LOC103832949, LOC103849548, LOC103863026, LOC103835146,
LOC103843692, LOC103834476, LOC103848947, LOC103869375, LOC103866049, LOC103837231, LOC103874136, LOC103859166, LOC103874819, LOC103828187, LOC103839702, LOC103848880, LOC103834625, LOC103828577, LOC103849811, LOC103846914, LOC103859570, LOC103865677, LOC103844498, LOC103834366, LOC103849448, LOC103837509, LOC103844776, LOC103870443, LOC103845312,
LOC103861997, LOC103866487, LOC103842361, LOC103861247, LOC103829187, LOC103832013, LOC103827924, LOC103835444, LOC103841161, LOC103834926, LOC103871591, LOC103859457, LOC103851137, LOC103830399, LOC103872275, LOC103870376, LOC103853554, LOC103842946, LOC103834935, LOC103837525, LOC103842090, LOC103841897, LOC103855721, LOC103845668, LOC103870340,
LOC103861499, LOC103845246, LOC103833693, LOC103853029, LOC103857597, LOC103855131, LOC103866272, LOC103844503, LOC103835821, LOC103830476, LOC103866207, LOC103846430, LOC103844930, LOC103829139, LOC103831287, LOC103869626, LOC103873486, LOC103864187, LOC103857933, LOC103863808, LOC103861568, LOC103840525, LOC103874134, LOC103874539, LOC103853382,
LOC103857936, LOC103846523, LOC103873452, LOC103851724, LOC103871998, LOC103847331, LOC103838212, LOC103869265, LOC103870725, LOC103865427, LOC103874755, LOC103865051, TRNAQ-CUG, LOC103843008, LOC103874198, LOC103857702, LOC103832511, LOC103846904, LOC103868872, LOC103841194, LOC103853229, LOC103843691, LOC103850680, LOC103854427, LOC103834876,
LOC103854347, LOC103832839, LOC103843635, LOC103855090, LOC103874455, LOC103855296, LOC103842765, LOC103855198, LOC103846123, LOC103858392, LOC103839622, LOC103874547

Targets with a motif in a conserved element (2065):
LOC103827520, LOC103827600, LOC103827608, LOC103827611, LOC103827616, LOC103827626, LOC103827627, LOC103827633, LOC103827634, LOC103827656, LOC103827730, LOC103827735, LOC103827753, LOC103827790, LOC103827802, LOC103827803, LOC103827829, LOC103827950, LOC103827954, LOC103827991, LOC103828051, LOC103828059, LOC103828109, LOC103828120, LOC103828137,
LOC103828142, LOC103828147, LOC103828148, LOC103828169, LOC103828172, LOC103828188, LOC103828213, LOC103828276, LOC103828329, LOC103828337, LOC103828365, LOC103828426, LOC103828477, LOC103828507, LOC103828547, LOC103828555, LOC103828558, LOC103828592, LOC103828697, LOC103828782, LOC103828836, LOC103828901, LOC103828920, LOC103828928, LOC103828937,
LOC103828980, LOC103829004, LOC103829038, LOC103829081, LOC103829085, LOC103829111, LOC103829116, LOC103829151, LOC103829196, LOC103829201, LOC103829205, LOC103829245, LOC103829277, LOC103829314, LOC103829319, LOC103829334, LOC103829359, LOC103829362, LOC103829368, LOC103829398, LOC103829424, LOC103829455, LOC103829506, LOC103829517, LOC103829522,
LOC103829527, LOC103829545, LOC103829549, LOC103829558, LOC103829602, LOC103829629, LOC103829648, LOC103829668, LOC103829671, LOC103829813, LOC103829841, LOC103829910, LOC103829929, LOC103829936, LOC103829941, LOC103829942, LOC103829960, LOC103830078, LOC103830079, LOC103830097, LOC103830102, LOC103830127, LOC103830172, LOC103830175, LOC103830178,
LOC103830197, LOC103830233, LOC103830248, LOC103830256, LOC103830262, LOC103830281, LOC103830295, LOC103830296, LOC103830303, LOC103830329, LOC103830343, LOC103830346, LOC103830358, LOC103830370, LOC103830395, LOC103830398, LOC103830437, LOC103830492, LOC103830497, LOC103830504, LOC103830510, LOC103830548, LOC103830593, LOC103830622, LOC103830632,
LOC103830654, LOC103830704, LOC103830723, LOC103830728, LOC103830753, LOC103830761, LOC103830764, LOC103830766, LOC103830778, LOC103830805, LOC103830808, LOC103830832, LOC103830834, LOC103830856, LOC103830872, LOC103830895, LOC103830982, LOC103830986, LOC103830987, LOC103831019, LOC103831034, LOC103831035, LOC103831053, LOC103831067, LOC103831089,
LOC103831094, LOC103831116, LOC103831134, LOC103831147, LOC103831153, LOC103831165, LOC103831188, LOC103831211, LOC103831212, LOC103831299, LOC103831326, LOC103831429, LOC103831449, LOC103831463, LOC103831501, LOC103831513, LOC103831542, LOC103831544, LOC103831557, LOC103831559, LOC103831575, LOC103831595, LOC103831601, LOC103831631, LOC103831683,
LOC103831688, LOC103831693, LOC103831756, LOC103831764, LOC103831793, LOC103831803, LOC103831825, LOC103831863, LOC103831867, LOC103831868, LOC103831878, LOC103831880, LOC103831881, LOC103831956, LOC103831978, LOC103831993, LOC103832015, LOC103832016, LOC103832043, LOC103832088, LOC103832170, LOC103832181, LOC103832216, LOC103832225, LOC103832226,
LOC103832258, LOC103832342, LOC103832353, LOC103832365, LOC103832366, LOC103832375, LOC103832383, LOC103832393, LOC103832397, LOC103832432, LOC103832441, LOC103832455, LOC103832461, LOC103832474, LOC103832504, LOC103832509, LOC103832527, LOC103832556, LOC103832557, LOC103832579, LOC103832713, LOC103832766, LOC103832767, LOC103832768, LOC103832772,
LOC103832805, LOC103832810, LOC103832820, LOC103832828, LOC103832835, LOC103832837, LOC103832876, LOC103832884, LOC103832915, LOC103832928, LOC103832929, LOC103832947, LOC103832950, LOC103832970, LOC103833050, LOC103833166, LOC103833171, LOC103833190, LOC103833194, LOC103833196, LOC103833203, LOC103833316, LOC103833420, LOC103833431, LOC103833435,
LOC103833450, LOC103833482, LOC103833529, LOC103833541, LOC103833699, LOC103833789, LOC103833834, LOC103833848, LOC103833903, LOC103833979, LOC103833987, LOC103834020, LOC103834075, LOC103834101, LOC103834109, LOC103834111, LOC103834112, LOC103834128, LOC103834139, LOC103834152, LOC103834191, LOC103834192, LOC103834208, LOC103834220, LOC103834253,
LOC103834312, LOC103834335, LOC103834388, LOC103834428, LOC103834439, LOC103834440, LOC103834447, LOC103834474, LOC103834475, LOC103834501, LOC103834506, LOC103834517, LOC103834523, LOC103834524, LOC103834532, LOC103834564, LOC103834589, LOC103834622, LOC103834650, LOC103834696, LOC103834721, LOC103834750, LOC103834833, LOC103834834, LOC103834843,
LOC103834885, LOC103834934, LOC103834943, LOC103834945, LOC103834960, LOC103835029, LOC103835091, LOC103835101, LOC103835182, LOC103835209, LOC103835288, LOC103835303, LOC103835304, LOC103835326, LOC103835373, LOC103835390, LOC103835395, LOC103835474, LOC103835476, LOC103835526, LOC103835566, LOC103835572, LOC103835652, LOC103835666, LOC103835739,
LOC103835740, LOC103835781, LOC103835800, LOC103835831, LOC103835871, LOC103835892, LOC103835923, LOC103835935, LOC103835951, LOC103835967, LOC103836005, LOC103836038, LOC103836044, LOC103836045, LOC103836051, LOC103836054, LOC103836060, LOC103836089, LOC103836092, LOC103836137, LOC103836140, LOC103836167, LOC103836177, LOC103836198, LOC103836205,
LOC103836261, LOC103836282, LOC103836284, LOC103836297, LOC103836321, LOC103836346, LOC103836387, LOC103836394, LOC103836403, LOC103836416, LOC103836432, LOC103836440, LOC103836490, LOC103836512, LOC103836514, LOC103836556, LOC103836559, LOC103836565, LOC103836599, LOC103836609, LOC103836630, LOC103836638, LOC103836645, LOC103836686, LOC103836703,
LOC103836739, LOC103836789, LOC103836806, LOC103836853, LOC103836892, LOC103836944, LOC103836952, LOC103836953, LOC103837061, LOC103837062, LOC103837076, LOC103837129, LOC103837142, LOC103837169, LOC103837189, LOC103837259, LOC103837277, LOC103837320, LOC103837365, LOC103837369, LOC103837370, LOC103837405, LOC103837442, LOC103837445, LOC103837477,
LOC103837482, LOC103837503, LOC103837597, LOC103837606, LOC103837654, LOC103837669, LOC103837670, LOC103837672, LOC103837704, LOC103837717, LOC103837742, LOC103837760, LOC103837776, LOC103837868, LOC103837871, LOC103837895, LOC103837907, LOC103837924, LOC103838020, LOC103838043, LOC103838069, LOC103838070, LOC103838079, LOC103838120, LOC103838138,
LOC103838144, LOC103838156, LOC103838170, LOC103838227, LOC103838240, LOC103838334, LOC103838340, LOC103838394, LOC103838412, LOC103838486, LOC103838501, LOC103838537, LOC103838562, LOC103838624, LOC103838686, LOC103838691, LOC103838786, LOC103838908, LOC103839010, LOC103839021, LOC103839030, LOC103839051, LOC103839067, LOC103839107, LOC103839127,
LOC103839174, LOC103839189, LOC103839194, LOC103839198, LOC103839263, LOC103839324, LOC103839325, LOC103839353, LOC103839387, LOC103839449, LOC103839491, LOC103839511, LOC103839512, LOC103839590, LOC103839659, LOC103839746, LOC103839760, LOC103839762, LOC103839780, LOC103839813, LOC103839815, LOC103839821, LOC103839903, LOC103839934, LOC103840013,
LOC103840029, LOC103840041, LOC103840067, LOC103840165, LOC103840174, LOC103840179, LOC103840190, LOC103840224, LOC103840226, LOC103840236, LOC103840255, LOC103840282, LOC103840283, LOC103840373, LOC103840391, LOC103840406, LOC103840451, LOC103840453, LOC103840487, LOC103840509, LOC103840553, LOC103840607, LOC103840645, LOC103840646, LOC103840678,
LOC103840718, LOC103840757, LOC103840782, LOC103840802, LOC103840828, LOC103840835, LOC103840895, LOC103840945, LOC103841057, LOC103841058, LOC103841059, LOC103841060, LOC103841092, LOC103841125, LOC103841150, LOC103841159, LOC103841160, LOC103841163, LOC103841176, LOC103841233, LOC103841235, LOC103841246, LOC103841294, LOC103841311, LOC103841338,
LOC103841367, LOC103841377, LOC103841405, LOC103841437, LOC103841462, LOC103841528, LOC103841554, LOC103841579, LOC103841636, LOC103841661, LOC103841694, LOC103841699, LOC103841713, LOC103841718, LOC103841764, LOC103841784, LOC103841818, LOC103841843, LOC103841912, LOC103841916, LOC103841919, LOC103841921, LOC103841925, LOC103841927, LOC103841928,
LOC103841960, LOC103841977, LOC103841995, LOC103841998, LOC103842040, LOC103842045, LOC103842050, LOC103842054, LOC103842056, LOC103842057, LOC103842060, LOC103842067, LOC103842068, LOC103842082, LOC103842092, LOC103842098, LOC103842112, LOC103842116, LOC103842117, LOC103842122, LOC103842126, LOC103842129, LOC103842140, LOC103842144, LOC103842167,
LOC103842175, LOC103842177, LOC103842178, LOC103842183, LOC103842190, LOC103842199, LOC103842244, LOC103842255, LOC103842355, LOC103842364, LOC103842374, LOC103842471, LOC103842498, LOC103842499, LOC103842533, LOC103842541, LOC103842583, LOC103842584, LOC103842588, LOC103842644, LOC103842653, LOC103842690, LOC103842757, LOC103842762, LOC103842785,
LOC103842846, LOC103842899, LOC103842904, LOC103842906, LOC103842990, LOC103842991, LOC103842992, LOC103843086, LOC103843100, LOC103843146, LOC103843177, LOC103843190, LOC103843235, LOC103843266, LOC103843274, LOC103843275, LOC103843282, LOC103843329, LOC103843343, LOC103843356, LOC103843424, LOC103843434, LOC103843447, LOC103843464, LOC103843468,
LOC103843497, LOC103843500, LOC103843512, LOC103843515, LOC103843522, LOC103843537, LOC103843545, LOC103843548, LOC103843553, LOC103843591, LOC103843593, LOC103843606, LOC103843607, LOC103843638, LOC103843649, LOC103843654, LOC103843670, LOC103843671, LOC103843672, LOC103843674, LOC103843679, LOC103843681, LOC103843707, LOC103843752, LOC103843765,
LOC103843775, LOC103843805, LOC103843811, LOC103843814, LOC103843815, LOC103843818, LOC103843827, LOC103843828, LOC103843854, LOC103843944, LOC103843956, LOC103843958, LOC103843965, LOC103843972, LOC103843974, LOC103843987, LOC103843990, LOC103844010, LOC103844015, LOC103844019, LOC103844032, LOC103844033, LOC103844040, LOC103844080, LOC103844091,
LOC103844092, LOC103844116, LOC103844158, LOC103844177, LOC103844178, LOC103844196, LOC103844219, LOC103844226, LOC103844233, LOC103844234, LOC103844259, LOC103844332, LOC103844351, LOC103844367, LOC103844391, LOC103844400, LOC103844401, LOC103844415, LOC103844513, LOC103844515, LOC103844516, LOC103844582, LOC103844593, LOC103844620, LOC103844622,
LOC103844627, LOC103844674, LOC103844699, LOC103844738, LOC103844789, LOC103844839, LOC103844841, LOC103844845, LOC103844892, LOC103844901, LOC103844944, LOC103844969, LOC103844986, LOC103844997, LOC103845003, LOC103845095, LOC103845099, LOC103845100, LOC103845181, LOC103845185, LOC103845215, LOC103845218, LOC103845221, LOC103845247, LOC103845248,
LOC103845249, LOC103845272, LOC103845296, LOC103845297, LOC103845307, LOC103845328, LOC103845332, LOC103845380, LOC103845418, LOC103845425, LOC103845449, LOC103845461, LOC103845519, LOC103845524, LOC103845530, LOC103845554, LOC103845608, LOC103845612, LOC103845613, LOC103845623, LOC103845652, LOC103845708, LOC103845777, LOC103845804, LOC103845822

Product: dehydration-responsive element-binding protein 2C
